# Folate biosynthesis - Moraxella veridica
KEGG pathway mvf00790
Organism: Moraxella veridica (Prokaryotes > Bacteria > other Gammaproteobacteria > Moraxella)
Derived from the reference map by orthology, which does not show that the pathway is active here.
Only part of this genome's gene assignments is listed here.
Class: Metabolism > Metabolism of cofactors and vitamins

PreQ1 biosynthesis, GTP => 7-Aminomethyl-7-deazaguanine (module M00988, complete in this genome):
Step 1: GTP => Formamidopyrimidine nucleoside triphosphate. GTP + H2O <=> Formamidopyrimidine nucleoside triphosphate (R00428, EC 3.5.4.16). Catalysed by GTP cyclohydrolase IA: folE (ACE1C5_05280).
Step 2: Formamidopyrimidine nucleoside triphosphate => 2,5-Diaminopyrimidine nucleoside triphosphate. Formamidopyrimidine nucleoside triphosphate + H2O <=> 2,5-Diaminopyrimidine nucleoside triphosphate + Formate (R05046, EC 3.5.4.16). Catalysed by GTP cyclohydrolase IA: folE.
Step 3: 2,5-Diaminopyrimidine nucleoside triphosphate <=> 2,5-Diamino-6-(5'-triphosphoryl-3',4'-trihydroxy-2'-oxopentyl)-amino-4-oxopyrimidine (R05048, EC 3.5.4.16). Catalysed by GTP cyclohydrolase IA: folE.
Step 4: 2,5-Diamino-6-(5'-triphosphoryl-3',4'-trihydroxy-2'-oxopentyl)-amino-4-oxopyrimidine => 7,8-Dihydroneopterin 3'-triphosphate. 7,8-Dihydroneopterin 3'-triphosphate + H2O <=> 2,5-Diamino-6-(5'-triphosphoryl-3',4'-trihydroxy-2'-oxopentyl)-amino-4-oxopyrimidine (R04639, EC 3.5.4.16). Catalysed by GTP cyclohydrolase IA: folE.
Step 5: 7,8-Dihydroneopterin 3'-triphosphate => 6-Carboxy-5,6,7,8-tetrahydropterin. Reaction R09959.
Step 6: 6-Carboxy-5,6,7,8-tetrahydropterin => 7-Carboxy-7-carbaguanine. 6-Carboxy-5,6,7,8-tetrahydropterin <=> 7-Carboxy-7-carbaguanine + Ammonia (R10002, EC 4.3.99.3). Catalysed by 7-carboxy-7-deazaguanine synthase: queE (ACE1C5_01370).
Step 7: 7-Carboxy-7-carbaguanine => 7-Cyano-7-carbaguanine. 2 ATP + Ammonia + 7-Carboxy-7-carbaguanine <=> 2 AMP + 2 Diphosphate + 7-Cyano-7-carbaguanine (R09978, EC 6.3.4.20). Catalysed by 7-cyano-7-deazaguanine synthase: queC (ACE1C5_04330).
Step 8: 7-Cyano-7-carbaguanine => 7-Aminomethyl-7-carbaguanine. 7-Aminomethyl-7-carbaguanine + 2 NADP+ <=> 7-Cyano-7-carbaguanine + 2 NADPH + 2 H+ (R07605, EC 1.7.1.13). Catalysed by 7-cyano-7-deazaguanine reductase: queF (ACE1C5_07170).

Further reactions:
  7,8-Dihydroneopterin => 6-(Hydroxymethyl)-7,8-dihydropterin. 7,8-Dihydroneopterin <=> Glycolaldehyde + 6-(Hydroxymethyl)-7,8-dihydropterin (R03504, EC 4.1.2.25). Catalysed by 7,8-dihydroneopterin aldolase/epimerase/oxygenase: folB (ACE1C5_04425).
  6-(Hydroxymethyl)-7,8-dihydropterin => 6-Hydroxymethyl-7,8-dihydropterin diphosphate. ATP + 6-(Hydroxymethyl)-7,8-dihydropterin <=> AMP + 6-Hydroxymethyl-7,8-dihydropterin diphosphate (R03503, EC 2.7.6.3). Catalysed by 2-amino-4-hydroxy-6-hydroxymethyldihydropteridine diphosphokinase: folK (ACE1C5_09555).
  6-(Hydroxymethyl)-7,8-dihydropterin => Dihydropteroate. 6-(Hydroxymethyl)-7,8-dihydropterin + 4-Aminobenzoate <=> Dihydropteroate + H2O (R03066, EC 2.5.1.15). Catalysed by dihydropteroate synthase: folP (ACE1C5_03070).
  6-Hydroxymethyl-7,8-dihydropterin diphosphate => Dihydropteroate. 6-Hydroxymethyl-7,8-dihydropterin diphosphate + 4-Aminobenzoate <=> Diphosphate + Dihydropteroate (R03067, EC 2.5.1.15). Catalysed by dihydropteroate synthase: folP.
  GTP => 2,5-Diamino-6-(5-phospho-D-ribosylamino)pyrimidin-4(3H)-one. GTP + 4 H2O <=> Formate + 2,5-Diamino-6-(5-phospho-D-ribosylamino)pyrimidin-4(3H)-one + 2 Orthophosphate (R00425, EC 3.5.4.25). Catalysed by GTP cyclohydrolase II: ribA (ACE1C5_07090); 3,4-dihydroxy 2-butanone 4-phosphate synthase / GTP cyclohydrolase II: ribBA (ACE1C5_09860).
  7,8-Dihydroneopterin => 7,8-Dihydroxanthopterin. 7,8-Dihydroneopterin + Oxygen <=> 7,8-Dihydroxanthopterin + Formate + Glycolaldehyde (R11037, EC 1.13.11.81). Catalysed by 7,8-dihydroneopterin aldolase/epimerase/oxygenase: folB.
  7,8-Dihydroneopterin <=> 7,8-Dihydromonapterin (R11073, EC 5.1.99.8). Catalysed by 7,8-dihydroneopterin aldolase/epimerase/oxygenase: folB.
  Tetrahydrobiopterin => 4a-Hydroxytetrahydrobiopterin. L-Phenylalanine + Tetrahydrobiopterin + Oxygen <=> L-Tyrosine + 4a-Hydroxytetrahydrobiopterin (R07211, EC 1.14.16.1). Catalysed by phenylalanine-4-hydroxylase: phhA (ACE1C5_02720).
  4-Amino-4-deoxychorismate => 4-Aminobenzoate. 4-Amino-4-deoxychorismate <=> 4-Aminobenzoate + Pyruvate (R05553, EC 4.1.3.38). Catalysed by 4-amino-4-deoxychorismate lyase: ACE1C5_00765.

Modules complete in this genome:
  PreQ1 biosynthesis, GTP => 7-Aminomethyl-7-deazaguanine (M00988)
